Pathway: Cytoskeleton in muscle cells - Apteryx mantelli mantelli (North Island brown kiwi)
KEGG pathway aam04820
Organism: Apteryx mantelli mantelli (North Island brown kiwi) (Eukaryotes > Animals > Birds > Palaeognathae)
The steps and any description are KEGG's general ones. This genome's genes are matched to them by orthology.
Class: Cellular Processes > Cell motility

Genes
COL6A1 (106482282): collagen type VI alpha 1 chain [K06238]
COL6A2 (106482286): collagen type VI alpha 2 chain [K06238]
NEB (106482302): nebulin [K18267]
MYL5 (106482513): myosin light chain 5 [K12753]
MYH11 (106482581): myosin heavy chain 11 [K10352]
COL4A5 (106482661): collagen type IV alpha 5 chain [K06237]
106482670: collagen alpha-6(IV) chain-like [K06237]
LBR (106482709): lamin B receptor [K19532; EC 1.3.1.70]
ENO1 (106482746): enolase 1 [K01689; EC 4.2.1.11]
THBS1 (106482797): thrombospondin 1 [K16857]
ACTC1 (106482816): actin, alpha, cardiac muscle 1 [K12314]
SYNE3 (106482946): spectrin repeat containing nuclear envelope family member 3 [K21761]
106483095: inverted formin-2-like [K23958]
106483096: inverted formin-2-like [K23958]
SYNE2 (106483100): spectrin repeat containing nuclear envelope protein 2 [K19346]
COL1A2 (106483393): collagen type I alpha 2 chain [K06236]
SGCE (106483397): sarcoglycan epsilon [K27061]
ITGB8 (106483431): integrin subunit beta 8 [K06591]
ITGA8 (106483498): integrin subunit alpha 8 [K06584]
NRAP (106483725): nebulin related anchoring protein [K24421]
DSP (106483753): desmoplakin [K10381]
SDC2 (106483861): syndecan 2 [K16336]
106483926: myosin regulatory light chain 2, atrial isoform-like [K12754]
PDLIM3 (106484037): PDZ and LIM domain 3 [K23353]
TPM3 (106484291): tropomyosin 3 [K09290]
COL6A3 (106484387): collagen type VI alpha 3 chain [K06238]
LAMA1 (106484524): laminin subunit alpha 1 [K05637]
106484567: desmocollin-1-like [K07601]
DSG2 (106484568): desmoglein 2 [K07597]
TRIM55 (106484594): tripartite motif containing 55 [K10654]
MYOM1 (106484624): myomesin 1 [K24495]
ELN (106484676): elastin [K14211]
FHL1 (106484774): four and a half LIM domains 1 [K14365]
TMOD4 (106484819): tropomodulin 4 [K10370]
106484950: myosin-6-like [K17751]
CAPZA1 (106485259): capping actin protein of muscle Z-line alpha subunit 1 [K10364]
AMPD1 (106485265): adenosine monophosphate deaminase 1 [K01490; EC 3.5.4.6]
MYL3 (106485299): myosin light chain 3 [K12749]
106485378: integrin beta-3-like [K06493]
NID1 (106485404): nidogen 1 [K06826]
ACTN2 (106485448): actinin alpha 2 [K21073]
FMN2 (106485472): formin 2 [K02184]
DAAM2 (106485529): dishevelled associated activator of morphogenesis 2 [K04512]
106485578: integrin beta-3-like [K06493]
LMOD1 (106485625): leiomodin 1 [K22030]
MYBPH (106485630): myosin binding protein H [K24494]
106485633: troponin T, cardiac muscle isoforms-like [K12045]
106485634: troponin T, cardiac muscle isoforms [K12045]
TNNI1 (106485638): troponin I1, slow skeletal type [K10371]
ITGB4 (106485674): integrin subunit beta 4 [K06525]
COL4A3 (106485842): collagen type IV alpha 3 chain [K06237]
ATP1B3 (106485899): ATPase Na+/K+ transporting subunit beta 3 [K01540]
COL4A4 (106485911): collagen type IV alpha 4 chain [K06237]
MYOM2 (106486678): myomesin 2 [K24495]
TMOD1 (106486926): tropomodulin 1 [K10370]
MYPN (106486947): myopalladin [K22028]
TNNC1 (106487044): troponin C1, slow skeletal and cardiac type [K05865]
MYOT (106487194): myotilin [K19875]
PDLIM4 (106487238): PDZ and LIM domain 4 [K23353]
ACTA1 (106487350): actin, alpha 1, skeletal muscle [K10354]
THBS2 (106487359): thrombospondin 2 [K04659]
CAPZB (106487389): capping actin protein of muscle Z-line beta subunit [K10365]
ATP1B4 (106487548): ATPase Na+/K+ transporting family member beta 4 [K01540]
JUP (106487633): junction plakoglobin [K10056]
106487646: collagen alpha-1(I) chain [K06236]
SDC1 (106487690): syndecan 1 [K06257]
DIAPH1 (106488058): diaphanous related formin 1 [K05740]
CAPZA2 (106488128): capping actin protein of muscle Z-line alpha subunit 2 [K10364]
106488166: cysteine and glycine-rich protein 2-like [K09377]
MYBPC1 (106488265): myosin binding protein C, slow type [K12557]
CAPZA3 (106488291): capping actin protein of muscle Z-line alpha subunit 3 [K10364]
SSPN (106488302): sarcospan [K22194]
MYH9 (106488543): myosin heavy chain 9 [K10352]
FBLN1 (106488554): fibulin 1 [K17307]
DCN (106488654): decorin [K04660]
106488712: E3 ubiquitin-protein ligase Midline-1-like [K10653]
FBLN2 (106488746): fibulin 2 [K17307]
106488810: cysteine and glycine-rich protein 2 [K09377]
PKP2 (106488825): plakophilin 2 [K12642]
TRIM63 (106488915): tripartite motif containing 63 [K10655; EC 2.3.2.27]
SUN2 (106488960): Sad1 and UNC84 domain containing 2 [K19347]
ITGA9 (106489001): integrin subunit alpha 9 [K06585]
SDC3 (106489426): syndecan 3 [K16337]
106489819: integrin alpha-2-like [K06481]
PDLIM7 (106489868): PDZ and LIM domain 7 [K19867]
106489924: vimentin [K07606]
ITGB1 (106489947): integrin subunit beta 1 [K05719]
NEBL (106489955): nebulette [K25865]
SGCZ (106490117): sarcoglycan zeta [K27062]
MYH7B (106490133): myosin heavy chain 7B [K24220]
SGCB (106490183): sarcoglycan beta [K12566]
XIRP1 (106490280): xin actin binding repeat containing 1 [K27381]
SPTBN1 (106490379): spectrin beta, non-erythrocytic 1 [K06115]
MYH15 (106490592): myosin heavy chain 15 [K24220]
ATP1A1 (106490649): ATPase Na+/K+ transporting subunit alpha 1 [K01539; EC 7.2.2.13]
ATP1B1 (106490663): ATPase Na+/K+ transporting subunit beta 1 [K01540]
FHL3 (106490900): four and a half LIM domains 3 [K24414]
106491159: collagen alpha-4(VI) chain-like [K06238]
SUN1 (106491357): Sad1 and UNC84 domain containing 1 [K19347]
106491462: alpha-actinin-3-like [K21073]
106491479: leiomodin-1-like [K22030]
ACTG1 (106491504): actin gamma 1 [K05692]
106491577: collagen alpha-1(I) chain-like [K19721]
DIAPH3 (106491678): diaphanous related formin 3 [K05745]
MYOZ2 (106491902): myozenin 2 [K26050]
SYNPO2 (106491983): synaptopodin 2 [K24066]
ANK2 (106491999): ankyrin 2 [K09255]
106492074: PDZ and LIM domain protein 5-like [K19867]
106492075: PDZ and LIM domain protein 5-like [K19867]
DAG1 (106492183): dystroglycan 1 [K06265]
CKM (106492210): creatine kinase, M-type [K27382; EC 2.7.3.2]
ITGA11 (106492271): integrin subunit alpha 11 [K06587]
LMNA (106492305): lamin A/C [K12641]
MYL1 (106492363): myosin light chain 1 [K05738]
COL9A1 (106492535): collagen type IX alpha 1 chain [K08131]
ITGA3 (106492755): integrin subunit alpha 3 [K06482]
PLEC (106492940): plectin [K10388]
MYH10 (106493188): myosin heavy chain 10 [K10352]
MYOM3 (106493294): myomesin 3 [K24495]
SDC4 (106493375): syndecan 4 [K16338]
COL9A3 (106493499): collagen type IX alpha 3 chain [K08131]
MYOZ3 (106493570): myozenin 3 [K26050]
SGCD (106493635): sarcoglycan delta [K12563]
FMNL2 (106493658): formin like 2 [K23957]
SPTBN4 (106493724): spectrin beta, non-erythrocytic 4 [K06115]
FHL2 (106493977): four and a half LIM domains 2 [K14380]
COL4A1 (106493997): collagen type IV alpha 1 chain [K06237]
COL4A2 (106493998): collagen type IV alpha 2 chain [K06237]
ANKRD1 (106494111): ankyrin repeat domain 1 [K21433]
TPM4 (106494274): tropomyosin 4 [K10375]
THBS3 (106494326): thrombospondin 3 [K04659]
DTNA (106494459): dystrobrevin alpha [K26998]
LMOD3 (106494567): leiomodin 3 [K22030]
DAAM1 (106495229): dishevelled associated activator of morphogenesis 1 [K04512]
SPTAN1 (106495383): spectrin alpha, non-erythrocytic 1 [K06114]
ANK3 (106495458): ankyrin 3 [K09259]
106495471: collagen alpha-1(V) chain [K19721]
COL27A1 (106495542): collagen type XXVII alpha 1 chain [K19721]
AGRN (106495570): agrin [K06254]
FMNL1 (106495645): formin like 1 [K23957]
MYL2 (106495672): myosin light chain 2 [K10351]
LMOD2 (106495908): leiomodin 2 [K22030]
SNTB1 (106496316): syntrophin beta 1 [K24064]
106496418: lamin-L(III)-like [K07611]
TPM1 (106496455): tropomyosin 1 (alpha) [K10373]
TLN2 (106496464): talin 2 [K06271]
FBN1 (106496465): fibrillin 1 [K06825]
TMOD3 (106496488): tropomodulin 3 [K10370]
106496558: tropomodulin-2 [K10370]
106496618: collagen alpha-2(IX) chain-like [K08131]
COMP (106496803): cartilage oligomeric matrix protein [K04659]
DIAPH2 (106496814): diaphanous related formin 2 [K05741]
106496862: myosin heavy chain, skeletal muscle, adult-like [K24220]
106496871: myosin heavy chain, skeletal muscle, adult [K24220]
106496872: myosin heavy chain, skeletal muscle, adult-like [K24220]
SYNE1 (106496893): spectrin repeat containing nuclear envelope protein 1 [K19326]
AMPD2 (106496940): adenosine monophosphate deaminase 2 [K01490; EC 3.5.4.6]
TNNT3 (106496993): troponin T3, fast skeletal type [K12046]
TNNI2 (106497045): troponin I2, fast skeletal type [K12043]
AMPD3 (106497119): adenosine monophosphate deaminase 3 [K01490; EC 3.5.4.6]
ENO2 (106497211): enolase 2 [K01689; EC 4.2.1.11]
ZYX (106497257): zyxin [K06273]
MYL4 (106497421): myosin light chain 4 [K12750]
TNNC2 (106497601): troponin C2, fast skeletal type [K12042]
TRIM54 (106497701): tripartite motif containing 54 [K10653]
LMNB2 (106497709): lamin B2 [K07611]
106497721: fibrillin-2-like [K23342]
106497766: actin, cytoplasmic type 5 [K05692]
106497948: actin, cytoplasmic 1 [K05692]
LAMA2 (106497996): laminin subunit alpha 2 [K05637]
MYBPC3 (106498120): myosin binding protein C, cardiac [K12568]
106498226: actin, alpha skeletal muscle B-like [K12314]
CSRP3 (106498233): cysteine and glycine rich protein 3 [K09377]
SPTBN5 (106498270): spectrin beta, non-erythrocytic 5 [K06115]
106498419: filamin-C-like [K27393]
106498875: PDZ and LIM domain protein 1-like [K23353]
VCL (106498898): vinculin [K05700]
MYOZ1 (106498906): myozenin 1 [K26050]
106498963: ankyrin repeat domain-containing protein 1-like [K21433]
TMEM43 (106499004): transmembrane protein 43 [K27488]
106499039: integrin beta-5-like [K06588]
106499040: integrin beta-5-like [K06588]
DES (106499086): desmin [K07610]
XIRP2 (106499103): xin actin binding repeat containing 2 [K27381]
TTN (106499120): titin [K12567; EC 2.7.11.1]
ITGA4 (106499121): integrin subunit alpha 4 [K06483]
ITGAV (106499128): integrin subunit alpha V [K06487]
ITGB6 (106499136): integrin subunit beta 6 [K06589]
COL3A1 (106499174): collagen type III alpha 1 chain [K19720]
COL5A2 (106499182): collagen type V alpha 2 chain [K19721]
ITGA6 (106499243): integrin subunit alpha 6 [K06485]
TPM2 (106499505): tropomyosin 2 (beta) [K10374]
TLN1 (106499531): talin 1 [K06271]
106499631: cysteine and glycine-rich protein 1 [K09377]
COL11A1 (106499741): collagen type XI alpha 1 chain [K19721]
COL24A1 (106499815): collagen type XXIV alpha 1 chain [K19721]
LDB3 (106499864): LIM domain binding 3 [K19867]
MYL9 (106499912): myosin light chain 9 [K12755]
ITGA2 (106499982): integrin subunit alpha 2 [K06481]
ATP1A2 (106500059): ATPase Na+/K+ transporting subunit alpha 2 [K01539; EC 7.2.2.13]
COL5A3 (106500185): collagen type V alpha 3 chain [K19721]
CSRP1 (106500242): cysteine and glycine rich protein 1 [K09377]
SGCG (106500409): sarcoglycan gamma [K12564]

Related pathways
ECM-receptor interaction; Motor proteins
